Murein Biosynthesis in Mycobacterium litorale F4
Subsystem of EMBL GEMs Mycobacterium litorale F4, a genome-scale metabolic model of Mycobacterium litorale F4. It holds 5 reactions and 2 genes.
The model file names no subsystems; reactions are grouped by the subsystem or pathway that their identifiers have in BiGG, VMH, KEGG or MetaCyc, so a group may be only a fragment of its pathway.

- H2O + Two linked disacharide pentapeptide and tetrapeptide murein units (uncrosslinked, middle of chain) -> D-Alanine + Two linked disacharide tetrapeptide murein units (uncrosslinked, middle of chain) in the periplasm. Murein D,D-carboxypeptidase (murein5p4p) (periplasm) (EC 3.4.16.4), no gene assigned.
- H2O + Two linked disacharide tetrapeptide murein units (uncrosslinked, middle of chain) -> D-Alanine + Two linked disacharide tetrapeptide and tripeptide murein units (uncrosslinked, middle of chain) in the periplasm. Murein L,D-carboxypeptidase (murein4p4p) (periplasm) (EC 3.4.17.13), no gene assigned.
- H2O + Two linked disacharide tetrapeptide and tripeptide murein units (uncrosslinked, middle of chain) -> D-Alanine + Two linked disacharide tripeptide murein units (uncrosslinked, middle of chain) in the periplasm. Murein L,D-carboxypeptidase (murein4p3p) (periplasm) (EC 3.4.17.13), no gene assigned.
- 2 Undecaprenyl-diphospho-N-acetylmuramoyl-(N-acetylglucosamine)-L-ala-D-glu-meso-2,6-diaminopimeloyl-D-ala-D-ala [cytosol] -> 2 H+ [cytosol] + 2 Undecaprenyl diphosphate [cytosol] + Two linked disacharide pentapeptide murein units (uncrosslinked, middle of chain) [periplasm]. Murein polymerizing transglycosylase, encoded by WP_078017206.1 or WP_078022353.1.
- Two linked disacharide pentapeptide murein units (uncrosslinked, middle of chain) -> D-Alanine + Two disacharide linked murein units, pentapeptide crosslinked tetrapeptide (A2pm->D-ala) (middle of chain) in the periplasm. Murein crosslinking transpeptidase 1A:(A2pm->D-ala) (periplasm), encoded by WP_078017206.1.

Genes: WP_078017206.1, WP_078022353.1